# Nucleotide metabolism > purines > GMP biosynthesis > GMP synthetase (GMPS)

Organism: Setaria viridis
Source: MapMan bin assignment (PLAZA 5.0)

Genes assigned to this bin (1):
- LOC117861190 (uncharacterized LOC117861190)

Identifier: 6.1.2.3
Parent bin: Nucleotide metabolism > purines > GMP biosynthesis
